Thhalv10020691m.g targets
Eutrema salsugineum, PlantRegMap

Method: promoter motif matches that lie in conserved elements or pass the FunTFBS conservation filter

Targets with a functional binding site (FunTFBS) (208):
Thhalv10000468m.g Thhalv10000756m.g Thhalv10000907m.g Thhalv10000976m.g Thhalv10001000m.g Thhalv10001029m.g Thhalv10001078m.g Thhalv10001245m.g Thhalv10001326m.g Thhalv10001359m.g Thhalv10001421m.g Thhalv10001438m.g Thhalv10001700m.g Thhalv10002006m.g Thhalv10002392m.g Thhalv10002565m.g Thhalv10002594m.g Thhalv10002689m.g Thhalv10003601m.g Thhalv10003815m.g Thhalv10003859m.g Thhalv10003870m.g Thhalv10003939m.g Thhalv10004010m.g Thhalv10004075m.g
Thhalv10004142m.g Thhalv10004384m.g Thhalv10004403m.g Thhalv10004510m.g Thhalv10004561m.g Thhalv10004827m.g Thhalv10004872m.g Thhalv10004908m.g Thhalv10004921m.g Thhalv10005000m.g Thhalv10005186m.g Thhalv10005279m.g Thhalv10005292m.g Thhalv10005802m.g Thhalv10005900m.g Thhalv10005968m.g Thhalv10005990m.g Thhalv10006013m.g Thhalv10006085m.g Thhalv10006650m.g Thhalv10007261m.g Thhalv10007294m.g Thhalv10007462m.g Thhalv10007517m.g Thhalv10008025m.g
Thhalv10008053m.g Thhalv10008184m.g Thhalv10008540m.g Thhalv10008860m.g Thhalv10009144m.g Thhalv10009311m.g Thhalv10009362m.g Thhalv10009502m.g Thhalv10009769m.g Thhalv10009861m.g Thhalv10009936m.g Thhalv10010245m.g Thhalv10010341m.g Thhalv10010408m.g Thhalv10010513m.g Thhalv10010656m.g Thhalv10010844m.g Thhalv10011023m.g Thhalv10011196m.g Thhalv10011327m.g Thhalv10011340m.g Thhalv10011359m.g Thhalv10011494m.g Thhalv10011522m.g Thhalv10011582m.g
Thhalv10011583m.g Thhalv10011816m.g Thhalv10011823m.g Thhalv10011830m.g Thhalv10011860m.g Thhalv10011974m.g Thhalv10012201m.g Thhalv10012306m.g Thhalv10012366m.g Thhalv10012484m.g Thhalv10012497m.g Thhalv10012499m.g Thhalv10012523m.g Thhalv10012587m.g Thhalv10012615m.g Thhalv10012759m.g Thhalv10012765m.g Thhalv10012929m.g Thhalv10013219m.g Thhalv10013238m.g Thhalv10013274m.g Thhalv10013454m.g Thhalv10013465m.g Thhalv10013724m.g Thhalv10013860m.g
Thhalv10013898m.g Thhalv10013963m.g Thhalv10014038m.g Thhalv10014252m.g Thhalv10014286m.g Thhalv10014318m.g Thhalv10014568m.g Thhalv10014633m.g Thhalv10014787m.g Thhalv10014834m.g Thhalv10014849m.g Thhalv10014927m.g Thhalv10014980m.g Thhalv10015233m.g Thhalv10015411m.g Thhalv10016196m.g Thhalv10016374m.g Thhalv10016683m.g Thhalv10016820m.g Thhalv10017380m.g Thhalv10017569m.g Thhalv10017997m.g Thhalv10018312m.g Thhalv10018366m.g Thhalv10018414m.g
Thhalv10018429m.g Thhalv10018469m.g Thhalv10018642m.g Thhalv10018923m.g Thhalv10018927m.g Thhalv10019028m.g Thhalv10019038m.g Thhalv10019085m.g Thhalv10019179m.g Thhalv10019307m.g Thhalv10019803m.g Thhalv10019873m.g Thhalv10019913m.g Thhalv10020210m.g Thhalv10020369m.g Thhalv10020400m.g Thhalv10020421m.g Thhalv10020535m.g Thhalv10020536m.g Thhalv10020593m.g Thhalv10020958m.g Thhalv10021135m.g Thhalv10021138m.g Thhalv10021274m.g Thhalv10021284m.g
Thhalv10021412m.g Thhalv10021434m.g Thhalv10021529m.g Thhalv10021696m.g Thhalv10021913m.g Thhalv10022245m.g Thhalv10022396m.g Thhalv10022469m.g Thhalv10022501m.g Thhalv10022737m.g Thhalv10022901m.g Thhalv10022999m.g Thhalv10023225m.g Thhalv10023242m.g Thhalv10023269m.g Thhalv10023299m.g Thhalv10023366m.g Thhalv10023530m.g Thhalv10023564m.g Thhalv10024261m.g Thhalv10024429m.g Thhalv10024567m.g Thhalv10024670m.g Thhalv10024721m.g Thhalv10024903m.g
Thhalv10024998m.g Thhalv10025009m.g Thhalv10025026m.g Thhalv10025060m.g Thhalv10025101m.g Thhalv10025611m.g Thhalv10025618m.g Thhalv10025657m.g Thhalv10025783m.g Thhalv10025843m.g Thhalv10025895m.g Thhalv10025918m.g Thhalv10026059m.g Thhalv10026238m.g Thhalv10026366m.g Thhalv10026415m.g Thhalv10026439m.g Thhalv10026496m.g Thhalv10026499m.g Thhalv10026686m.g Thhalv10026934m.g Thhalv10027219m.g Thhalv10027413m.g Thhalv10027517m.g Thhalv10027628m.g
Thhalv10027717m.g Thhalv10028377m.g Thhalv10028757m.g Thhalv10028781m.g Thhalv10028820m.g Thhalv10028980m.g Thhalv10029403m.g Thhalv10029407m.g

Targets with a motif in a conserved element (1077):
Thhalv10013477m.g, Thhalv10024252m.g, Thhalv10024585m.g, Thhalv10016929m.g, Thhalv10003526m.g, Thhalv10014553m.g, Thhalv10011513m.g, Thhalv10026637m.g, Thhalv10000944m.g, Thhalv10003349m.g, Thhalv10003357m.g, Thhalv10027131m.g, Thhalv10027598m.g, Thhalv10016159m.g, Thhalv10016293m.g, Thhalv10018143m.g, Thhalv10001462m.g, Thhalv10028895m.g, Thhalv10027111m.g, Thhalv10000032m.g, Thhalv10019523m.g, Thhalv10014124m.g, Thhalv10005821m.g, Thhalv10016022m.g, Thhalv10028602m.g,
Thhalv10026778m.g, Thhalv10025588m.g, Thhalv10026445m.g, Thhalv10011295m.g, Thhalv10010784m.g, Thhalv10019876m.g, Thhalv10014808m.g, Thhalv10020592m.g, Thhalv10011050m.g, Thhalv10012593m.g, Thhalv10008060m.g, Thhalv10027521m.g, Thhalv10011243m.g, Thhalv10002026m.g, Thhalv10024727m.g, Thhalv10005837m.g, Thhalv10029315m.g, Thhalv10024834m.g, Thhalv10004207m.g, Thhalv10020435m.g, Thhalv10011152m.g, Thhalv10017711m.g, Thhalv10019196m.g, Thhalv10016982m.g, Thhalv10019826m.g,
Thhalv10012617m.g, Thhalv10010731m.g, Thhalv10019842m.g, Thhalv10010914m.g, Thhalv10016667m.g, Thhalv10025258m.g, Thhalv10010888m.g, Thhalv10020199m.g, Thhalv10023238m.g, Thhalv10008119m.g, Thhalv10026581m.g, Thhalv10018057m.g, Thhalv10003352m.g, Thhalv10010705m.g, Thhalv10021106m.g, Thhalv10004654m.g, Thhalv10029432m.g, Thhalv10013710m.g, Thhalv10016529m.g, Thhalv10004851m.g, Thhalv10011567m.g, Thhalv10018395m.g, Thhalv10028722m.g, Thhalv10022762m.g, Thhalv10009737m.g,
Thhalv10004902m.g, Thhalv10020985m.g, Thhalv10020972m.g, Thhalv10025811m.g, Thhalv10014837m.g, Thhalv10002075m.g, Thhalv10026095m.g, Thhalv10021169m.g, Thhalv10028210m.g, Thhalv10014985m.g, Thhalv10002172m.g, Thhalv10023690m.g, Thhalv10004185m.g, Thhalv10017892m.g, Thhalv10026007m.g, Thhalv10017324m.g, Thhalv10007724m.g, Thhalv10016950m.g, Thhalv10019103m.g, Thhalv10019077m.g, Thhalv10012305m.g, Thhalv10003905m.g, Thhalv10017961m.g, Thhalv10009524m.g, Thhalv10003427m.g,
Thhalv10015894m.g, Thhalv10028452m.g, Thhalv10016791m.g, Thhalv10003244m.g, Thhalv10013790m.g, Thhalv10018026m.g, Thhalv10002595m.g, Thhalv10027627m.g, Thhalv10018889m.g, Thhalv10019838m.g, Thhalv10007116m.g, Thhalv10000139m.g, Thhalv10019899m.g, Thhalv10017936m.g, Thhalv10022081m.g, Thhalv10001415m.g, Thhalv10018177m.g, Thhalv10022434m.g, Thhalv10025946m.g, Thhalv10027092m.g, Thhalv10008299m.g, Thhalv10001957m.g, Thhalv10008597m.g, Thhalv10006715m.g, Thhalv10018256m.g,
Thhalv10001284m.g, Thhalv10008211m.g, Thhalv10003853m.g, Thhalv10021375m.g, Thhalv10009477m.g, Thhalv10028809m.g, Thhalv10017527m.g, Thhalv10016068m.g, Thhalv10007091m.g, Thhalv10018022m.g, Thhalv10025347m.g, Thhalv10006703m.g, Thhalv10004188m.g, Thhalv10003706m.g, Thhalv10019866m.g, Thhalv10023703m.g, Thhalv10029093m.g, Thhalv10022054m.g, Thhalv10027856m.g, Thhalv10027641m.g, Thhalv10020839m.g, Thhalv10002382m.g, Thhalv10014581m.g, Thhalv10007415m.g, Thhalv10008651m.g,
Thhalv10013195m.g, Thhalv10003539m.g, Thhalv10028926m.g, Thhalv10027581m.g, Thhalv10018091m.g, Thhalv10000194m.g, Thhalv10005524m.g, Thhalv10005757m.g, Thhalv10023320m.g, Thhalv10010751m.g, Thhalv10009143m.g, Thhalv10015810m.g, Thhalv10021984m.g, Thhalv10010274m.g, Thhalv10018502m.g, Thhalv10004975m.g, Thhalv10029319m.g, Thhalv10016833m.g, Thhalv10025454m.g, Thhalv10008324m.g, Thhalv10024374m.g, Thhalv10020187m.g, Thhalv10025734m.g, Thhalv10017002m.g, Thhalv10025979m.g,
Thhalv10015991m.g, Thhalv10016807m.g, Thhalv10001755m.g, Thhalv10004575m.g, Thhalv10023612m.g, Thhalv10001012m.g, Thhalv10021777m.g, Thhalv10017546m.g, Thhalv10019658m.g, Thhalv10025698m.g, Thhalv10005165m.g, Thhalv10028990m.g, Thhalv10007678m.g, Thhalv10004226m.g, Thhalv10025966m.g, Thhalv10000297m.g, Thhalv10028593m.g, Thhalv10009257m.g, Thhalv10006093m.g, Thhalv10016741m.g, Thhalv10005882m.g, Thhalv10018494m.g, Thhalv10009321m.g, Thhalv10008161m.g, Thhalv10023792m.g,
Thhalv10025688m.g, Thhalv10019942m.g, Thhalv10017090m.g, Thhalv10019995m.g, Thhalv10029172m.g, Thhalv10021533m.g, Thhalv10012474m.g, Thhalv10029450m.g, Thhalv10010990m.g, Thhalv10029275m.g, Thhalv10011033m.g, Thhalv10010148m.g, Thhalv10018359m.g, Thhalv10000776m.g, Thhalv10006958m.g, Thhalv10022670m.g, Thhalv10028645m.g, Thhalv10005575m.g, Thhalv10008853m.g, Thhalv10028927m.g, Thhalv10024708m.g, Thhalv10010490m.g, Thhalv10021492m.g, Thhalv10006096m.g, Thhalv10002311m.g,
Thhalv10008138m.g, Thhalv10005238m.g, Thhalv10024446m.g, Thhalv10009787m.g, Thhalv10027562m.g, Thhalv10003267m.g, Thhalv10021226m.g, Thhalv10009842m.g, Thhalv10022354m.g, Thhalv10014846m.g, Thhalv10014336m.g, Thhalv10012503m.g, Thhalv10008192m.g, Thhalv10023287m.g, Thhalv10006366m.g, Thhalv10021532m.g, Thhalv10017329m.g, Thhalv10006204m.g, Thhalv10011844m.g, Thhalv10006888m.g, Thhalv10009746m.g, Thhalv10007161m.g, Thhalv10014319m.g, Thhalv10028362m.g, Thhalv10008208m.g,
Thhalv10001917m.g, Thhalv10025194m.g, Thhalv10010237m.g, Thhalv10022685m.g, Thhalv10007287m.g, Thhalv10016993m.g, Thhalv10023841m.g, Thhalv10007036m.g, Thhalv10013935m.g, Thhalv10000748m.g, Thhalv10013805m.g, Thhalv10014104m.g, Thhalv10019220m.g, Thhalv10023122m.g, Thhalv10021029m.g, Thhalv10009219m.g, Thhalv10014862m.g, Thhalv10018375m.g, Thhalv10018029m.g, Thhalv10012767m.g, Thhalv10011690m.g, Thhalv10014396m.g, Thhalv10015689m.g, Thhalv10020467m.g, Thhalv10007347m.g,
Thhalv10018133m.g, Thhalv10000105m.g, Thhalv10021697m.g, Thhalv10016136m.g, Thhalv10025043m.g, Thhalv10011392m.g, Thhalv10006597m.g, Thhalv10008196m.g, Thhalv10020855m.g, Thhalv10023538m.g, Thhalv10028400m.g, Thhalv10014126m.g, Thhalv10022328m.g, Thhalv10018372m.g, Thhalv10024792m.g, Thhalv10014812m.g, Thhalv10012721m.g, Thhalv10028782m.g, Thhalv10013806m.g, Thhalv10005808m.g, Thhalv10016626m.g, Thhalv10004299m.g, Thhalv10007183m.g, Thhalv10029480m.g, Thhalv10024305m.g,
Thhalv10015939m.g, Thhalv10009631m.g, Thhalv10009512m.g, Thhalv10024182m.g, Thhalv10007246m.g, Thhalv10001366m.g, Thhalv10028364m.g, Thhalv10015730m.g, Thhalv10021367m.g, Thhalv10018714m.g, Thhalv10009349m.g, Thhalv10015850m.g, Thhalv10004380m.g, Thhalv10018698m.g, Thhalv10022174m.g, Thhalv10018125m.g, Thhalv10015851m.g, Thhalv10014284m.g, Thhalv10021301m.g, Thhalv10004578m.g, Thhalv10011696m.g, Thhalv10004091m.g, Thhalv10025847m.g, Thhalv10025816m.g, Thhalv10025462m.g,
Thhalv10014813m.g, Thhalv10013524m.g, Thhalv10002151m.g, Thhalv10012804m.g, Thhalv10027072m.g, Thhalv10023722m.g, Thhalv10004703m.g, Thhalv10028553m.g, Thhalv10001695m.g, Thhalv10000300m.g, Thhalv10009440m.g, Thhalv10003912m.g, Thhalv10020169m.g, Thhalv10013283m.g, Thhalv10000221m.g, Thhalv10017881m.g, Thhalv10023357m.g, Thhalv10022591m.g, Thhalv10006503m.g, Thhalv10002142m.g, Thhalv10027342m.g, Thhalv10023967m.g, Thhalv10002490m.g, Thhalv10017131m.g, Thhalv10026660m.g,
Thhalv10000838m.g, Thhalv10018004m.g, Thhalv10006532m.g, Thhalv10016174m.g, Thhalv10016917m.g, Thhalv10013225m.g, Thhalv10027172m.g, Thhalv10028647m.g, Thhalv10001451m.g, Thhalv10019604m.g, Thhalv10012834m.g, Thhalv10027356m.g, Thhalv10014187m.g, Thhalv10015338m.g, Thhalv10013059m.g, Thhalv10017450m.g, Thhalv10000318m.g, Thhalv10009172m.g, Thhalv10001498m.g, Thhalv10004131m.g, Thhalv10014948m.g, Thhalv10019493m.g, Thhalv10025871m.g, Thhalv10020109m.g, Thhalv10012538m.g,
Thhalv10013311m.g, Thhalv10007539m.g, Thhalv10004144m.g, Thhalv10023536m.g, Thhalv10010346m.g, Thhalv10009004m.g, Thhalv10016190m.g, Thhalv10018358m.g, Thhalv10026114m.g, Thhalv10019965m.g, Thhalv10014932m.g, Thhalv10014054m.g, Thhalv10025013m.g, Thhalv10024200m.g, Thhalv10001527m.g, Thhalv10010527m.g, Thhalv10021117m.g, Thhalv10021264m.g, Thhalv10004813m.g, Thhalv10029527m.g, Thhalv10027657m.g, Thhalv10004768m.g, Thhalv10012087m.g, Thhalv10007127m.g, Thhalv10005263m.g,
Thhalv10011706m.g, Thhalv10006364m.g, Thhalv10024786m.g, Thhalv10025348m.g, Thhalv10003533m.g, Thhalv10010028m.g, Thhalv10005127m.g, Thhalv10020495m.g, Thhalv10014534m.g, Thhalv10006482m.g, Thhalv10018764m.g, Thhalv10004063m.g, Thhalv10026187m.g, Thhalv10003838m.g, Thhalv10009992m.g, Thhalv10023070m.g, Thhalv10000037m.g, Thhalv10015856m.g, Thhalv10013308m.g, Thhalv10028911m.g, Thhalv10019648m.g, Thhalv10004220m.g, Thhalv10006977m.g, Thhalv10003978m.g, Thhalv10003753m.g,
Thhalv10011725m.g, Thhalv10021934m.g, Thhalv10021679m.g, Thhalv10003193m.g, Thhalv10006054m.g, Thhalv10020005m.g, Thhalv10013296m.g, Thhalv10005538m.g, Thhalv10010984m.g, Thhalv10001277m.g, Thhalv10022927m.g, Thhalv10011354m.g, Thhalv10013349m.g, Thhalv10026409m.g, Thhalv10002763m.g, Thhalv10006788m.g, Thhalv10022534m.g, Thhalv10026041m.g, Thhalv10001809m.g, Thhalv10021296m.g, Thhalv10026407m.g, Thhalv10016454m.g, Thhalv10006692m.g, Thhalv10028909m.g, Thhalv10016338m.g,
Thhalv10008055m.g, Thhalv10012522m.g, Thhalv10007300m.g, Thhalv10024436m.g, Thhalv10012644m.g, Thhalv10028714m.g, Thhalv10024578m.g, Thhalv10005472m.g, Thhalv10007345m.g, Thhalv10014640m.g, Thhalv10018051m.g, Thhalv10000314m.g, Thhalv10024108m.g, Thhalv10000015m.g, Thhalv10004431m.g, Thhalv10027381m.g, Thhalv10023673m.g, Thhalv10005844m.g, Thhalv10011070m.g, Thhalv10010194m.g, Thhalv10022270m.g, Thhalv10011482m.g, Thhalv10019591m.g, Thhalv10015237m.g, Thhalv10016994m.g,
Thhalv10005022m.g, Thhalv10002114m.g, Thhalv10025893m.g, Thhalv10011771m.g, Thhalv10028570m.g, Thhalv10012619m.g, Thhalv10019510m.g, Thhalv10004848m.g, Thhalv10010586m.g, Thhalv10021527m.g, Thhalv10019011m.g, Thhalv10025069m.g, Thhalv10006001m.g, Thhalv10026134m.g, Thhalv10004269m.g, Thhalv10021446m.g, Thhalv10004944m.g, Thhalv10007827m.g, Thhalv10021877m.g, Thhalv10027863m.g, Thhalv10022556m.g, Thhalv10025345m.g, Thhalv10007558m.g, Thhalv10014130m.g, Thhalv10017926m.g,
Thhalv10025875m.g, Thhalv10024210m.g, Thhalv10001556m.g, Thhalv10006225m.g, Thhalv10007899m.g, Thhalv10007680m.g, Thhalv10003779m.g, Thhalv10005922m.g, Thhalv10000269m.g, Thhalv10029533m.g, Thhalv10023760m.g, Thhalv10027338m.g, Thhalv10025957m.g, Thhalv10007205m.g, Thhalv10026472m.g, Thhalv10006722m.g, Thhalv10010430m.g, Thhalv10008991m.g, Thhalv10007298m.g, Thhalv10003943m.g, Thhalv10018062m.g, Thhalv10027828m.g, Thhalv10018564m.g, Thhalv10023373m.g, Thhalv10019504m.g,
Thhalv10008928m.g, Thhalv10003922m.g, Thhalv10000758m.g, Thhalv10028138m.g, Thhalv10016920m.g, Thhalv10013751m.g, Thhalv10006319m.g, Thhalv10020514m.g, Thhalv10014907m.g, Thhalv10007297m.g, Thhalv10000872m.g, Thhalv10008237m.g, Thhalv10015471m.g, Thhalv10004999m.g, Thhalv10020680m.g, Thhalv10012699m.g, Thhalv10016176m.g, Thhalv10020690m.g, Thhalv10006673m.g, Thhalv10000153m.g, Thhalv10016652m.g, Thhalv10000163m.g, Thhalv10028436m.g, Thhalv10016066m.g, Thhalv10000785m.g,
Thhalv10018575m.g, Thhalv10021259m.g, Thhalv10020708m.g, Thhalv10021874m.g, Thhalv10024372m.g, Thhalv10025408m.g, Thhalv10009296m.g, Thhalv10018878m.g, Thhalv10004752m.g, Thhalv10006891m.g, Thhalv10015880m.g, Thhalv10020929m.g, Thhalv10004334m.g, Thhalv10002135m.g, Thhalv10004268m.g, Thhalv10013167m.g, Thhalv10009381m.g, Thhalv10014140m.g, Thhalv10016987m.g, Thhalv10016607m.g, Thhalv10018063m.g, Thhalv10022377m.g, Thhalv10018141m.g, Thhalv10017977m.g, Thhalv10002457m.g,
Thhalv10000853m.g, Thhalv10000828m.g, Thhalv10014987m.g, Thhalv10026574m.g, Thhalv10018838m.g, Thhalv10008334m.g, Thhalv10002577m.g, Thhalv10020379m.g, Thhalv10023658m.g, Thhalv10012519m.g, Thhalv10009358m.g, Thhalv10014778m.g, Thhalv10029349m.g, Thhalv10004794m.g, Thhalv10022564m.g, Thhalv10008990m.g, Thhalv10006380m.g, Thhalv10004746m.g, Thhalv10028074m.g, Thhalv10028542m.g, Thhalv10029236m.g, Thhalv10017761m.g, Thhalv10024552m.g, Thhalv10002605m.g, Thhalv10013226m.g,
Thhalv10020265m.g, Thhalv10028616m.g, Thhalv10008043m.g, Thhalv10028803m.g, Thhalv10010046m.g, Thhalv10005580m.g, Thhalv10020271m.g, Thhalv10018451m.g, Thhalv10013691m.g, Thhalv10025426m.g, Thhalv10000317m.g, Thhalv10020849m.g, Thhalv10018709m.g, Thhalv10025906m.g, Thhalv10021351m.g, Thhalv10023327m.g, Thhalv10023224m.g, Thhalv10028437m.g, Thhalv10015737m.g, Thhalv10007774m.g, Thhalv10016786m.g, Thhalv10003611m.g, Thhalv10015267m.g, Thhalv10007504m.g, Thhalv10022592m.g,
Thhalv10009096m.g, Thhalv10006348m.g, Thhalv10000203m.g, Thhalv10008537m.g, Thhalv10018950m.g, Thhalv10028611m.g, Thhalv10023606m.g, Thhalv10013049m.g, Thhalv10024186m.g, Thhalv10006528m.g, Thhalv10008150m.g, Thhalv10002904m.g, Thhalv10009489m.g, Thhalv10000791m.g, Thhalv10001949m.g, Thhalv10023240m.g, Thhalv10018071m.g, Thhalv10004758m.g, Thhalv10014873m.g, Thhalv10004763m.g, Thhalv10009232m.g, Thhalv10018849m.g, Thhalv10018848m.g, Thhalv10003893m.g, Thhalv10010349m.g,
Thhalv10016964m.g, Thhalv10001231m.g, Thhalv10008833m.g, Thhalv10022231m.g, Thhalv10007013m.g, Thhalv10025560m.g, Thhalv10008620m.g, Thhalv10012756m.g, Thhalv10019441m.g, Thhalv10025052m.g, Thhalv10021345m.g, Thhalv10023436m.g, Thhalv10000376m.g, Thhalv10001924m.g, Thhalv10013376m.g, Thhalv10001427m.g, Thhalv10008165m.g, Thhalv10028644m.g, Thhalv10009550m.g, Thhalv10025825m.g, Thhalv10011215m.g, Thhalv10024275m.g, Thhalv10016015m.g, Thhalv10026362m.g, Thhalv10020310m.g,
Thhalv10023125m.g, Thhalv10012516m.g, Thhalv10001759m.g, Thhalv10014107m.g, Thhalv10023525m.g, Thhalv10005611m.g, Thhalv10023389m.g, Thhalv10012491m.g, Thhalv10014012m.g, Thhalv10026258m.g, Thhalv10028775m.g, Thhalv10006981m.g, Thhalv10019690m.g, Thhalv10020260m.g, Thhalv10000909m.g, Thhalv10013846m.g, Thhalv10026996m.g, Thhalv10000220m.g, Thhalv10004278m.g, Thhalv10024602m.g, Thhalv10022435m.g, Thhalv10017031m.g, Thhalv10016262m.g, Thhalv10028188m.g, Thhalv10018206m.g,
Thhalv10020048m.g, Thhalv10022191m.g, Thhalv10004414m.g, Thhalv10004034m.g, Thhalv10006189m.g, Thhalv10016686m.g, Thhalv10029238m.g, Thhalv10000230m.g, Thhalv10009574m.g, Thhalv10016100m.g, Thhalv10026659m.g, Thhalv10023397m.g, Thhalv10012905m.g, Thhalv10023830m.g, Thhalv10015920m.g, Thhalv10006501m.g, Thhalv10009686m.g, Thhalv10004716m.g, Thhalv10003883m.g, Thhalv10022391m.g, Thhalv10018379m.g, Thhalv10011621m.g, Thhalv10006277m.g, Thhalv10003865m.g, Thhalv10017916m.g,
Thhalv10025722m.g, Thhalv10017233m.g, Thhalv10000296m.g, Thhalv10011393m.g, Thhalv10012194m.g, Thhalv10008226m.g, Thhalv10024653m.g, Thhalv10004730m.g, Thhalv10026722m.g, Thhalv10001026m.g, Thhalv10006743m.g, Thhalv10000885m.g, Thhalv10014421m.g, Thhalv10024440m.g, Thhalv10021411m.g, Thhalv10020715m.g, Thhalv10006048m.g, Thhalv10025254m.g, Thhalv10014088m.g, Thhalv10023385m.g, Thhalv10007735m.g, Thhalv10015534m.g, Thhalv10012450m.g, Thhalv10022741m.g, Thhalv10004782m.g,
Thhalv10014504m.g, Thhalv10002722m.g, Thhalv10001016m.g, Thhalv10008242m.g, Thhalv10018736m.g, Thhalv10028842m.g, Thhalv10011413m.g, Thhalv10029199m.g, Thhalv10020562m.g, Thhalv10006555m.g, Thhalv10027043m.g, Thhalv10027183m.g, Thhalv10004958m.g, Thhalv10008550m.g, Thhalv10015282m.g, Thhalv10025757m.g, Thhalv10028846m.g, Thhalv10028862m.g, Thhalv10013921m.g, Thhalv10024628m.g, Thhalv10024421m.g, Thhalv10012679m.g, Thhalv10008373m.g, Thhalv10004647m.g, Thhalv10018129m.g,
Thhalv10013894m.g, Thhalv10020559m.g, Thhalv10002572m.g, Thhalv10018028m.g, Thhalv10001493m.g, Thhalv10025635m.g, Thhalv10025566m.g, Thhalv10014193m.g, Thhalv10023584m.g, Thhalv10003647m.g, Thhalv10013731m.g, Thhalv10000821m.g, Thhalv10021541m.g, Thhalv10015650m.g, Thhalv10013114m.g, Thhalv10011682m.g, Thhalv10021920m.g, Thhalv10002683m.g, Thhalv10019986m.g, Thhalv10024925m.g, Thhalv10016298m.g, Thhalv10016247m.g, Thhalv10015755m.g, Thhalv10018688m.g, Thhalv10000409m.g,
Thhalv10009046m.g, Thhalv10013213m.g, Thhalv10014968m.g, Thhalv10012639m.g, Thhalv10013588m.g, Thhalv10002002m.g, Thhalv10024004m.g, Thhalv10003629m.g, Thhalv10028433m.g, Thhalv10028250m.g, Thhalv10023334m.g, Thhalv10019166m.g, Thhalv10014167m.g, Thhalv10014684m.g, Thhalv10004125m.g, Thhalv10022374m.g, Thhalv10011873m.g, Thhalv10025795m.g, Thhalv10003153m.g, Thhalv10017307m.g, Thhalv10008179m.g, Thhalv10029278m.g, Thhalv10011232m.g, Thhalv10019341m.g, Thhalv10012910m.g,
Thhalv10005355m.g, Thhalv10024897m.g, Thhalv10010362m.g, Thhalv10015079m.g, Thhalv10008572m.g, Thhalv10015335m.g, Thhalv10026864m.g, Thhalv10024189m.g, Thhalv10005764m.g, Thhalv10024212m.g, Thhalv10014375m.g, Thhalv10004943m.g, Thhalv10003852m.g, Thhalv10012400m.g, Thhalv10029285m.g, Thhalv10018353m.g, Thhalv10019723m.g, Thhalv10011229m.g, Thhalv10018404m.g, Thhalv10012734m.g, Thhalv10009946m.g, Thhalv10010228m.g, Thhalv10028743m.g, Thhalv10022988m.g, Thhalv10021077m.g,
Thhalv10002146m.g, Thhalv10000968m.g, Thhalv10024311m.g, Thhalv10014796m.g, Thhalv10004409m.g, Thhalv10007028m.g, Thhalv10024532m.g, Thhalv10024536m.g, Thhalv10021612m.g, Thhalv10020482m.g, Thhalv10023592m.g, Thhalv10013807m.g, Thhalv10005089m.g, Thhalv10009386m.g, Thhalv10002564m.g, Thhalv10017454m.g, Thhalv10018637m.g, Thhalv10021680m.g, Thhalv10022235m.g, Thhalv10024902m.g, Thhalv10020852m.g, Thhalv10004222m.g, Thhalv10017158m.g, Thhalv10020261m.g, Thhalv10015306m.g,
Thhalv10003154m.g, Thhalv10018265m.g, Thhalv10013277m.g, Thhalv10018306m.g, Thhalv10011698m.g, Thhalv10020463m.g, Thhalv10010850m.g, Thhalv10018241m.g, Thhalv10011558m.g, Thhalv10000923m.g, Thhalv10023032m.g, Thhalv10006601m.g, Thhalv10012891m.g, Thhalv10001040m.g, Thhalv10006937m.g, Thhalv10025157m.g, Thhalv10013085m.g, Thhalv10013950m.g, Thhalv10010019m.g, Thhalv10022861m.g, Thhalv10023019m.g, Thhalv10022886m.g, Thhalv10004345m.g, Thhalv10010640m.g, Thhalv10027138m.g,
Thhalv10019088m.g, Thhalv10016484m.g, Thhalv10017274m.g, Thhalv10008099m.g, Thhalv10024756m.g, Thhalv10019840m.g, Thhalv10013713m.g, Thhalv10016761m.g, Thhalv10001752m.g, Thhalv10021140m.g, Thhalv10017777m.g, Thhalv10024250m.g, Thhalv10001037m.g, Thhalv10019425m.g, Thhalv10018657m.g, Thhalv10028304m.g, Thhalv10025712m.g, Thhalv10009461m.g, Thhalv10017376m.g, Thhalv10014199m.g, Thhalv10024340m.g, Thhalv10007045m.g, Thhalv10018119m.g, Thhalv10013777m.g, Thhalv10001865m.g,
Thhalv10000847m.g, Thhalv10017277m.g, Thhalv10023571m.g, Thhalv10007826m.g, Thhalv10011568m.g, Thhalv10013067m.g, Thhalv10014743m.g, Thhalv10002433m.g, Thhalv10012640m.g, Thhalv10028279m.g, Thhalv10024122m.g, Thhalv10003877m.g, Thhalv10000122m.g, Thhalv10019927m.g, Thhalv10026197m.g, Thhalv10010448m.g, Thhalv10000288m.g, Thhalv10005476m.g, Thhalv10008166m.g, Thhalv10011307m.g, Thhalv10008668m.g, Thhalv10004564m.g, Thhalv10023735m.g, Thhalv10020380m.g, Thhalv10022040m.g,
Thhalv10027784m.g, Thhalv10005311m.g, Thhalv10013431m.g, Thhalv10019478m.g, Thhalv10015276m.g, Thhalv10003664m.g, Thhalv10006291m.g, Thhalv10028732m.g, Thhalv10013821m.g, Thhalv10022745m.g, Thhalv10026477m.g, Thhalv10015516m.g, Thhalv10004545m.g, Thhalv10006159m.g, Thhalv10014145m.g, Thhalv10008135m.g, Thhalv10021337m.g, Thhalv10016668m.g, Thhalv10007483m.g, Thhalv10013906m.g, Thhalv10001551m.g, Thhalv10027489m.g, Thhalv10010190m.g, Thhalv10013922m.g, Thhalv10022194m.g,
Thhalv10000984m.g, Thhalv10028657m.g, Thhalv10007966m.g, Thhalv10000857m.g, Thhalv10013971m.g, Thhalv10014671m.g, Thhalv10013024m.g, Thhalv10010783m.g, Thhalv10025263m.g, Thhalv10013503m.g, Thhalv10004553m.g, Thhalv10000158m.g, Thhalv10022719m.g, Thhalv10022392m.g, Thhalv10027879m.g, Thhalv10014776m.g, Thhalv10012819m.g, Thhalv10006160m.g, Thhalv10021101m.g, Thhalv10012165m.g, Thhalv10018635m.g, Thhalv10007776m.g, Thhalv10007447m.g, Thhalv10005320m.g, Thhalv10009035m.g,
Thhalv10009594m.g, Thhalv10025914m.g, Thhalv10014685m.g, Thhalv10016225m.g, Thhalv10025826m.g, Thhalv10017326m.g, Thhalv10022971m.g, Thhalv10027737m.g, Thhalv10022236m.g, Thhalv10008277m.g, Thhalv10019620m.g, Thhalv10012642m.g, Thhalv10013077m.g, Thhalv10023640m.g, Thhalv10020327m.g, Thhalv10023247m.g, Thhalv10000799m.g, Thhalv10002612m.g, Thhalv10014835m.g, Thhalv10021196m.g, Thhalv10024297m.g, Thhalv10002456m.g, Thhalv10023629m.g, Thhalv10020937m.g, Thhalv10018462m.g,
Thhalv10004889m.g, Thhalv10015774m.g, Thhalv10025120m.g, Thhalv10018396m.g, Thhalv10025116m.g, Thhalv10018636m.g, Thhalv10020828m.g, Thhalv10012288m.g, Thhalv10006725m.g, Thhalv10005582m.g, Thhalv10010899m.g, Thhalv10026169m.g, Thhalv10008709m.g, Thhalv10003156m.g, Thhalv10020207m.g, Thhalv10028869m.g, Thhalv10024494m.g, Thhalv10008278m.g, Thhalv10013638m.g, Thhalv10000066m.g, Thhalv10026011m.g, Thhalv10001405m.g, Thhalv10029281m.g, Thhalv10025352m.g, Thhalv10019843m.g,
Thhalv10022151m.g, Thhalv10025930m.g, Thhalv10013620m.g, Thhalv10016966m.g, Thhalv10012508m.g, Thhalv10025046m.g, Thhalv10001725m.g, Thhalv10004526m.g, Thhalv10013851m.g, Thhalv10028418m.g, Thhalv10025483m.g, Thhalv10028396m.g, Thhalv10003672m.g, Thhalv10009868m.g, Thhalv10020034m.g, Thhalv10005591m.g, Thhalv10027542m.g, Thhalv10024296m.g, Thhalv10013117m.g, Thhalv10023435m.g, Thhalv10001529m.g, Thhalv10012849m.g, Thhalv10016134m.g, Thhalv10011237m.g, Thhalv10007185m.g,
Thhalv10026821m.g, Thhalv10004850m.g
